Organism: Cynoglossus semilaevis. Proteins placed by automatic annotation (unreviewed entries).

Member: glycogen(starch) synthase (EC 2.4.1.11). Genes: ENSCSEG00000013807.1 (A0A3P8W510), ENSCSEG00000015962.1 (A0A3P8WE78)
  [(1->4)-alpha-D-glucosyl](n) + UDP-alpha-D-glucose = [(1->4)-alpha-D-glucosyl](n+1) + UDP + H(+) [RHEA:18549]
Member: UTP--glucose-1-phosphate uridylyltransferase (EC 2.7.7.9). Genes: ENSCSEG00000001237.1 (A0A3P8UIZ7), ENSCSEG00000009922.1 (A0A3P8VJK8)
  alpha-D-glucose 1-phosphate + UTP + H(+) = UDP-alpha-D-glucose + diphosphate [RHEA:19889]

Pathway: glycogen biosynthesis (glycan biosynthesis) in Cynoglossus semilaevis.
